A KEGG organism pathway
Organism: Citrobacter portucalensis (Prokaryotes > Bacteria > Enterobacteria > Citrobacter)
The steps and any description are KEGG's general ones. This genome's genes are matched to them by orthology.

## Reaction sequence 1 (genes listed for only part of it)
1. L-Glutamate => 4-Aminobutanoate. Reaction R00261. No gene is listed for this step.
2. 4-Aminobutanoate <=> Succinate semialdehyde. 4-Aminobutanoate + 2-Oxoglutarate <=> Succinate semialdehyde + L-Glutamate (R01648, EC 2.6.1.19). Catalysed by 4-aminobutyrate aminotransferase: FOB25_00830; 4-aminobutyrate aminotransferase / (S)-3-amino-2-methylpropionate transaminase / 5-aminovalerate transaminase: gabT (FOB25_16980).
3. Succinate semialdehyde => Succinate. Succinate semialdehyde + NAD+ + H2O <=> Succinate + NADH + H+ (R00713, EC 1.2.1.16, 1.2.1.24). Catalysed by succinate-semialdehyde dehydrogenase / glutarate-semialdehyde dehydrogenase: gabD (FOB25_16985); succinate-semialdehyde dehydrogenase: FOB25_00030. Alternatively: Succinate semialdehyde + NADP+ + H2O <=> Succinate + NADPH + H+ (R00714, EC 1.2.1.16, 1.2.1.79). Catalysed by succinate-semialdehyde dehydrogenase / glutarate-semialdehyde dehydrogenase: gabD; succinate-semialdehyde dehydrogenase: FOB25_00030.

## Further reactions
Acetyl-CoA <=> Acetoacetyl-CoA. 2 Acetyl-CoA <=> CoA + Acetoacetyl-CoA (R00238, EC 2.3.1.9). Catalysed by acetyl-CoA C-acetyltransferase: FOB25_15945, FOB25_23370.
Acetoacetate <=> (R)-3-Hydroxybutanoate. (R)-3-Hydroxybutanoate + NAD+ <=> Acetoacetate + NADH + H+ (R01361, EC 1.1.1.30). Catalysed by 3-hydroxybutyrate dehydrogenase: FOB25_23355.
Acetoacetate <=> Acetoacetyl-CoA. Succinyl-CoA + Acetoacetate <=> Succinate + Acetoacetyl-CoA (R00410, EC 2.8.3.5). Catalysed by 3-oxoacid CoA-transferase subunit A: FOB25_23380; 3-oxoacid CoA-transferase subunit B: FOB25_23375.
Acetoacetyl-CoA <=> Acetoacetate. Acetoacetyl-CoA + Acetate <=> Acetoacetate + Acetyl-CoA (R01359, EC 2.8.3.8). Catalysed by acetate CoA-transferase: FOB25_01120.
Succinate <=> Fumarate. Quinone + Succinate <=> Hydroquinone + Fumarate (R02164, EC 1.3.5.1). Catalysed by succinate dehydrogenase flavoprotein subunit: sdhA (FOB25_04130); succinate dehydrogenase iron-sulfur subunit: FOB25_04125; succinate dehydrogenase cytochrome b subunit: sdhC (FOB25_04140); succinate dehydrogenase membrane anchor subunit: sdhD (FOB25_04135); succinate dehydrogenase flavoprotein subunit: frdA (FOB25_09005); succinate dehydrogenase iron-sulfur subunit: FOB25_09010; succinate dehydrogenase subunit C: frdC (FOB25_09015); succinate dehydrogenase subunit D: frdD (FOB25_09020).
(R)-Malate <=> Pyruvate. (R)-Malate + NAD+ <=> Pyruvate + CO2 + NADH + H+ (R00215, EC 1.1.1.83). Catalysed by tartrate dehydrogenase/decarboxylase / D-malate dehydrogenase: FOB25_21795.
Pyruvate => Acetyl-CoA. Acetyl-CoA + Formate <=> CoA + Pyruvate (R00212, EC 2.3.1.54). Catalysed by formate C-acetyltransferase: pflB (FOB25_03230), tdcE (FOB25_14325).
Pyruvate => (S)-2-Acetolactate. (S)-2-Acetolactate + CO2 <=> 2 Pyruvate (R00226, EC 2.2.1.6). Catalysed by acetolactate synthase I/II/III large subunit: ilvI (FOB25_07245), FOB25_11145, ilvB (FOB25_11540); acetolactate synthase I/III small subunit: ilvN (FOB25_07240), ilvN (FOB25_11545); acetolactate synthase II small subunit: ilvM (FOB25_11140).
Pyruvate => Acetyl-CoA. 2 Reduced ferredoxin + Acetyl-CoA + CO2 + 2 H+ <=> 2 Oxidized ferredoxin + Pyruvate + CoA (R01196, EC 1.2.7.1). Catalysed by pyruvate-ferredoxin/flavodoxin oxidoreductase: nifJ (FOB25_22795).
Butanal => Butanoyl-CoA. Butanal + CoA + NAD+ <=> Butanoyl-CoA + NADH + H+ (R01172, EC 1.2.1.10). Catalysed by acetaldehyde dehydrogenase / alcohol dehydrogenase: adhE (FOB25_22285); acetaldehyde dehydrogenase: FOB25_06040.
Crotonoyl-CoA => Butanoyl-CoA. Butanoyl-CoA + NAD+ <=> Crotonoyl-CoA + NADH + H+ (R01171, EC 1.3.1.44). Catalysed by enoyl-[acyl-carrier protein] reductase / trans-2-enoyl-CoA reductase (NAD+): FOB25_11120.
Butanoyl-CoA <=> Butanoic acid. Butanoyl-CoA + Acetate <=> Butanoic acid + Acetyl-CoA (R01179, EC 2.8.3.8). Catalysed by acetate CoA-transferase: FOB25_01120.
Crotonoyl-CoA <=> (S)-3-Hydroxybutanoyl-CoA. (S)-3-Hydroxybutanoyl-CoA <=> Crotonoyl-CoA + H2O (R03026, EC 4.2.1.17). Catalysed by enoyl-CoA hydratase: FOB25_01995; 3-hydroxyacyl-CoA dehydrogenase / enoyl-CoA hydratase / 3-hydroxybutyryl-CoA epimerase: fadJ (FOB25_18625); 3-hydroxyacyl-CoA dehydrogenase / enoyl-CoA hydratase / 3-hydroxybutyryl-CoA epimerase / enoyl-CoA isomerase: fadB (FOB25_10780).
(S)-3-Hydroxybutanoyl-CoA <=> Acetoacetyl-CoA. (S)-3-Hydroxybutanoyl-CoA + NAD+ <=> Acetoacetyl-CoA + NADH + H+ (R01975, EC 1.1.1.35). Catalysed by 3-hydroxyacyl-CoA dehydrogenase / enoyl-CoA hydratase / 3-hydroxybutyryl-CoA epimerase: fadJ; 3-hydroxyacyl-CoA dehydrogenase / enoyl-CoA hydratase / 3-hydroxybutyryl-CoA epimerase / enoyl-CoA isomerase: fadB.
(S)-3-Hydroxybutanoyl-CoA <=> Acetoacetyl-CoA. (S)-3-Hydroxybutanoyl-CoA + NADP+ <=> Acetoacetyl-CoA + NADPH + H+ (R01976, EC 1.1.1.157). Catalysed by 3-hydroxybutyryl-CoA dehydrogenase: paaC (FOB25_01985), FOB25_23365.
(S)-3-Hydroxybutanoyl-CoA <=> (R)-3-Hydroxybutanoyl-CoA (R03276, EC 5.1.2.3). Catalysed by 3-hydroxyacyl-CoA dehydrogenase / enoyl-CoA hydratase / 3-hydroxybutyryl-CoA epimerase: fadJ; 3-hydroxyacyl-CoA dehydrogenase / enoyl-CoA hydratase / 3-hydroxybutyryl-CoA epimerase / enoyl-CoA isomerase: fadB.
4-Hydroxybutanoic acid <=> Succinate semialdehyde. 4-Hydroxybutanoic acid + NAD+ <=> Succinate semialdehyde + NADH + H+ (R01644, EC 1.1.1.61). Catalysed by 4-hydroxybutyrate dehydrogenase / sulfolactaldehyde 3-reductase: yihU (FOB25_10635).

The pathway described above: Butanoate metabolism - Citrobacter portucalensis
KEGG pathway cpot00650
Class: Metabolism > Carbohydrate metabolism
